MapMan bin: Cytoskeleton organisation > actin and tubulin folding > CCT chaperonin folding complex > subunit gamma (CCT3)
Species: Solanum tuberosum
Database: MapMan bin assignment (PLAZA 5.0)
Identifier: 20.3.1.3
Parent bin: Cytoskeleton organisation > actin and tubulin folding > CCT chaperonin folding complex

Genes assigned to this bin (1):
- LOC102578754 (T-complex protein 1 subunit gamma)
